KBase model GCF_001278035.1: Lipopolysaccharide biosynthesis
Organism: Sphingopyxis sp. 113P3
18 reactions.
The model file names no subsystems; reactions are grouped by the subsystem or pathway that their identifiers have in BiGG, VMH, KEGG or MetaCyc, so a group may be only a fragment of its pathway.

- H2O + Phosphoenolpyruvate + D-Arabinose5-phosphate → Phosphate + 3-Deoxy-D-manno-octulosonate8-phosphate in the cytosol. phosphoenolpyruvate:D-arabinose-5-phosphate C-(1-carboxyvinyl)transferase (phosphate-hydrolysing, 2-carboxy-2-oxoethyl-forming) (EC 2.5.1.55, 4.1.2.16), no gene assigned.
- H2O + 3-Deoxy-D-manno-octulosonate8-phosphate → Phosphate + KDO in the cytosol. 3-Deoxy-D-manno-octulosonate-8-phosphate 8-phosphohydrolase (EC 3.1.3.45), no gene assigned.
- CTP + KDO → PPi + H+ + CMP-KDO in the cytosol. CTP:3-deoxy-D-manno-octulosonate cytidylyltransferase (EC 2.7.7.38), no gene assigned.
- CMP-KDO + KDO-lipid IV(A) → CMP + H+ + kdo2-lipid iva in the cytosol. CMP-3-deoxy-D-manno-oct-2-ulosonate:(KDO)-lipid IVA 3-deoxy-D-manno-oct-2-ulosonate transferase (EC 2.4.99.13), no gene assigned.
- kdo2-lipid iva + Dodecanoyl-ACP → Lauroyl-KDO2-lipid IV(A) + ACP in the cytosol. Endotoxin Synthesis (lauroyl transferase) (EC 2.3.1.-, 2.3.1.241), no gene assigned.
- Lauroyl-KDO2-lipid IV(A) + Myristoyl-ACP → kdo2-lipid a + ACP in the cytosol. Endotoxin Synthesis (myristoyl transferase) (EC 2.3.1.-), no gene assigned.
- CMP-KDO + Lipid IV(A) → CMP + H+ + KDO-lipid IV(A) in the cytosol. CMP-3-deoxy-D-manno-oct-2-ulosonate:lipid IVA 3-deoxy-D-manno-oct-2-ulosonate transferase (EC 2.4.99.12), no gene assigned.
- Sedoheptulose7-phosphate → D-Glycero-D-manno-heptose7-phosphate in the cytosol. D-glycero-beta-D-manno-heptose-7-phosphate aldose-ketose-isomerase (EC 5.3.1.28), no gene assigned.
- ATP + D-Glycero-D-manno-heptose7-phosphate → ADP + H+ + D-Glycero-D-manno-heptose1-7-bisphosphate in the cytosol. ATP:D-glycero-beta-D-manno-heptose 7-phosphate 1-phosphotransferase (EC 2.7.1.167), no gene assigned.
- H2O + D-Glycero-D-manno-heptose1-7-bisphosphate → Phosphate + D-Glycero-D-manno-heptose1-phosphate in the cytosol. D-glycero-beta-D-manno-heptose 1,7-bisphosphate 7-phosphohydrolase (EC 3.1.3.82), no gene assigned.
- ATP + D-Glycero-D-manno-heptose1-phosphate → PPi + ADP-D-glycero-D-manno-heptose in the cytosol. ATP:D-glycero-beta-D-manno-heptose 1-phosphate adenylyltransferase (EC 2.7.7.70), no gene assigned.
- ADP-D-glycero-D-manno-heptose → ADP-L-glycero-D-manno-heptose in the cytosol. ADP-D-glycero-D-manno-heptose 6-epimerase (EC 5.1.3.20), no gene assigned.
- UDP-N-acetylglucosamine + H+ + HMA → UDP-3-O-(beta-hydroxymyristoyl)-N-acetylglucosamine + ACP in the cytosol. (R)-3-Hydroxytetradecanoly-[acyl-carrier-protein]:UDP-N-acetyl-glucosamine 3-O-(3-hydroxytetradecanoyl)transferase (EC 2.3.1.129), no gene assigned.
- H2O + UDP-3-O-(beta-hydroxymyristoyl)-N-acetylglucosamine → Acetate + UDP-3-O-(beta-hydroxymyristoyl)-D-glucosamine in the cytosol. UDP-3-O-[(3R)-3-hydroxymyristoyl]-N-acetylglucosamine amidohydrolase (EC 3.5.1.108), no gene assigned.
- UDP-3-O-(beta-hydroxymyristoyl)-D-glucosamine + HMA → UDP-2,3-bis(3-hydroxytetradecanoyl)glucosamine + ACP in the cytosol. (3R)-3-hydroxymyristoyl-[acyl-carrier protein]:UDP-3-O-[(3R)-3-hydroxymyristoyl]-alpha-D-glucosamine N-acetyltransferase (EC 2.3.1.191), no gene assigned.
- UDP-2,3-bis(3-hydroxytetradecanoyl)glucosamine + Lipid X → UDP + Lipid A disaccharide in the cytosol. UDP-2,3-bis(3-hydroxytetradecanoyl)glucosamine:2,3-bis-(3-hydroxytetradecanoyl)-alpha-D-glucosaminyl-1-phosphate 2,3-bis(3-hydroxytetradecanoyl)-glucosaminyltransferase (EC 2.4.1.182), no gene assigned.
- ATP + Lipid A disaccharide → ADP + H+ + Lipid IV(A) in the cytosol. ATP:2,3,2',3'-tetrakis(3-hydroxytetradecanoyl)-D-glucosaminyl-beta-D-1,6-glucosaminyl-alpha-phosphate 4-O'-phosphotransferase (EC 2.7.1.130), no gene assigned.
- H2O + UDP-2,3-bis(3-hydroxytetradecanoyl)glucosamine → 2 H+ + UMP + Lipid X in the cytosol. UDP-2,3-bis[(3R)-3-hydroxymyristoyl]-alpha-D-glucosamine 2,3-bis[(3R)-3-hydroxymyristoyl]-beta-D-glucosaminyl 1-phosphate phosphohydrolase (EC 3.6.1.54), no gene assigned.